A KEGG organism pathway
Organism: Salipaludibacillus sp. LMS25 (Prokaryotes > Bacteria > Bacilli > Salipaludibacillus)
Genes are placed on KEGG's reference pathway by orthology. The organism may not use every step.

Reaction sequence 1
1) D-Fructose 6-phosphate => D-Glucosamine 6-phosphate. L-Glutamine + D-Fructose 6-phosphate <=> L-Glutamate + D-Glucosamine 6-phosphate (R00768, EC 2.6.1.16). Catalysed by glutamine---fructose-6-phosphate transaminase (isomerizing): glmS (MM221_10110).
2) D-Glucosamine 6-phosphate <=> alpha-D-Glucosamine 1-phosphate. alpha-D-Glucosamine 1-phosphate <=> D-Glucosamine 6-phosphate (R02060, EC 5.4.2.10). Catalysed by phosphoglucosamine mutase: glmM (MM221_10085).
3) alpha-D-Glucosamine 1-phosphate => N-Acetyl-alpha-D-glucosamine 1-phosphate. Acetyl-CoA + alpha-D-Glucosamine 1-phosphate <=> CoA + N-Acetyl-alpha-D-glucosamine 1-phosphate (R05332, EC 2.3.1.157). Catalysed by bifunctional UDP-N-acetylglucosamine pyrophosphorylase / glucosamine-1-phosphate N-acetyltransferase: glmU (MM221_09060).
4) N-Acetyl-alpha-D-glucosamine 1-phosphate => UDP-N-acetyl-alpha-D-glucosamine. UTP + N-Acetyl-alpha-D-glucosamine 1-phosphate <=> Diphosphate + UDP-N-acetyl-alpha-D-glucosamine (R00416, EC 2.7.7.23). Catalysed by bifunctional UDP-N-acetylglucosamine pyrophosphorylase / glucosamine-1-phosphate N-acetyltransferase: glmU.
5) UDP-N-acetyl-alpha-D-glucosamine => UDP-N-acetyl-3-(1-carboxyvinyl)-D-glucosamine. Phosphoenolpyruvate + UDP-N-acetyl-alpha-D-glucosamine <=> UDP-N-acetyl-3-(1-carboxyvinyl)-D-glucosamine + Orthophosphate (R00660, EC 2.5.1.7). Catalysed by UDP-N-acetylglucosamine 1-carboxyvinyltransferase: MM221_06330, murA (MM221_06745), MM221_06950.
6) UDP-N-acetyl-3-(1-carboxyvinyl)-D-glucosamine => UDP-N-acetylmuramate. UDP-N-acetylmuramate + NAD+ <=> UDP-N-acetyl-3-(1-carboxyvinyl)-D-glucosamine + NADH + H+ (R03191, EC 1.3.1.98). Catalysed by UDP-N-acetylmuramate dehydrogenase: murB (MM221_00885), murB (MM221_11840). Alternatively: UDP-N-acetylmuramate + NADP+ <=> UDP-N-acetyl-3-(1-carboxyvinyl)-D-glucosamine + NADPH + H+ (R03192, EC 1.3.1.98). Catalysed by UDP-N-acetylmuramate dehydrogenase: murB.

Reaction sequence 2
1) alpha-D-Glucose => alpha-D-Glucose 6-phosphate. ATP + alpha-D-Glucose <=> ADP + alpha-D-Glucose 6-phosphate (R01786, EC 2.7.1.2). Catalysed by glucokinase: MM221_18055.
2) alpha-D-Glucose 6-phosphate <=> D-Glucose 1-phosphate. D-Glucose 1-phosphate <=> alpha-D-Glucose 6-phosphate (R00959, EC 5.4.2.2). Catalysed by phosphoglucomutase: MM221_16485.
3) D-Glucose 1-phosphate <=> UDP-glucose. UTP + D-Glucose 1-phosphate <=> Diphosphate + UDP-glucose (R00289, EC 2.7.7.9). Catalysed by UTP--glucose-1-phosphate uridylyltransferase: galU (MM221_06270), galU (MM221_06365).

Reaction sequence 3
1) alpha-D-Galactose => alpha-D-Galactose 1-phosphate. ATP + alpha-D-Galactose <=> ADP + alpha-D-Galactose 1-phosphate (R01092, EC 2.7.1.6). Catalysed by galactokinase: MM221_11900.
2) alpha-D-Galactose 1-phosphate <=> UDP-alpha-D-galactose. UDP-glucose + alpha-D-Galactose 1-phosphate <=> D-Glucose 1-phosphate + UDP-alpha-D-galactose (R00955, EC 2.7.7.12). Catalysed by UDPglucose--hexose-1-phosphate uridylyltransferase: galT (MM221_11910).

Reaction sequence 4
1) UDP-glucose => UDP-glucuronate. UDP-glucose + H2O + 2 NAD+ <=> UDP-glucuronate + 2 NADH + 2 H+ (R00286, EC 1.1.1.22). Catalysed by UDPglucose 6-dehydrogenase: MM221_06370.
2) UDP-glucuronate <=> UDP-D-galacturonate (R01385, EC 5.1.3.6). Catalysed by UDP-glucuronate 4-epimerase: MM221_06275.

Reaction sequence 5
1) UDP-glucose <=> UDP-alpha-D-galactose (R00291, EC 5.1.3.2). Catalysed by UDP-glucose 4-epimerase: MM221_06505, galE (MM221_11905), galE (MM221_20375).
2) UDP-alpha-D-galactose <=> UDP-alpha-D-galactofuranose (R00505, EC 5.4.99.9). Catalysed by UDP-galactopyranose mutase: glf (MM221_01450).

Further reactions
- D-Fructose 6-phosphate <=> D-Mannose 6-phosphate. D-Mannose 6-phosphate <=> D-Fructose 6-phosphate (R00772, EC 5.3.1.8). Catalysed by mannose-6-phosphate isomerase: manA (MM221_09925).
- D-Glucosamine 6-phosphate => D-Fructose 6-phosphate. D-Glucosamine 6-phosphate + H2O <=> D-Fructose 6-phosphate + Ammonia (R00765, EC 3.5.99.6). Catalysed by glucosamine-6-phosphate deaminase: nagB (MM221_11985).
- N-Acetyl-D-glucosamine 6-phosphate => D-Glucosamine 6-phosphate. N-Acetyl-D-glucosamine 6-phosphate + H2O <=> D-Glucosamine 6-phosphate + Acetate (R02059, EC 3.5.1.25). Catalysed by N-acetylglucosamine-6-phosphate deacetylase: nagA (MM221_11980).
- N-Acetyl-D-glucosamine => N-Acetyl-D-glucosamine 6-phosphate. Protein N(pi)-phospho-L-histidine + N-Acetyl-D-glucosamine <=> Protein histidine + N-Acetyl-D-glucosamine 6-phosphate (R05199, EC 2.7.1.193). Catalysed by sugar PTS system EIIA component: MM221_18645; N-acetylglucosamine PTS system EIICBA or EIICB component: nagE (MM221_11800).
- Chitobiose => N-Acetyl-D-glucosamine. Chitobiose + H2O <=> 2 N-Acetyl-D-glucosamine (R00022, EC 3.2.1.52). Catalysed by beta-N-acetylhexosaminidase: MM221_05070.
- N-Acetylmuramic acid 6-phosphate <=> N-Acetyl-D-glucosamine 6-phosphate. (R)-Lactate + N-Acetyl-D-glucosamine 6-phosphate <=> N-Acetylmuramic acid 6-phosphate + H2O (R08555, EC 4.2.1.126). Catalysed by N-acetylmuramic acid 6-phosphate etherase: murQ (MM221_12980).
- N-Acetylmuramate => N-Acetylmuramic acid 6-phosphate. N-Acetylmuramate + Protein N(pi)-phospho-L-histidine <=> N-Acetylmuramic acid 6-phosphate + Protein histidine (R08559, EC 2.7.1.192). Catalysed by sugar PTS system EIIA component: MM221_18645.
- alpha-D-Glucose 6-phosphate <=> beta-D-Fructose 6-phosphate (R02740, EC 5.3.1.9). Catalysed by glucose-6-phosphate isomerase: MM221_04210.
- alpha-D-Glucose 6-phosphate <=> D-Fructose 6-phosphate (R13199, EC 5.3.1.9). Catalysed by glucose-6-phosphate isomerase: MM221_04210.
- 1,4-beta-D-Xylan => D-Xylose. D-Xylose + 1,4-beta-D-Xylan <=> 1,4-beta-D-Xylan + H2O (R01433, EC 3.2.1.37). Catalysed by xylan 1,4-beta-xylosidase: MM221_05670.
- UDP-L-arabinose <=> UDP-L-arabinofuranose (R09009, EC 5.4.99.9). Catalysed by UDP-galactopyranose mutase: glf.
- Arabinan => L-Arabinose. Arabinan + H2O <=> Arabinan + L-Arabinose (R01762, EC 3.2.1.55). Catalysed by alpha-L-arabinofuranosidase: MM221_06610, MM221_06635.
- D-Fructose => D-Fructose 6-phosphate. ATP + D-Fructose <=> ADP + D-Fructose 6-phosphate (R00760, EC 2.7.1.4). Catalysed by fructokinase: MM221_14675.
- D-Glucose => alpha-D-Glucose 6-phosphate. Protein N(pi)-phospho-L-histidine + D-Glucose <=> Protein histidine + alpha-D-Glucose 6-phosphate (R02738, EC 2.7.1.199). Catalysed by sugar PTS system EIIA component: MM221_18645; glucose PTS system EIICBA or EIICB component: ptsG (MM221_05460).

Other genes on the map
- MM221_01675: nucleotide sugar dehydrogenase [K02474; EC 1.1.1.136, 1.1.1.-]

The pathway described above: Amino sugar and nucleotide sugar metabolism - Salipaludibacillus sp. LMS25
KEGG pathway slms00520
Class: Metabolism > Glycan biosynthesis and metabolism

Modules complete in this genome
- UDP-Glc biosynthesis, Glc => UDP-Glc (M00549)
- UDP-Gal biosynthesis, Gal => UDP-Gal (M00554)
- UDP-GlcNAc biosynthesis, prokaryotes, Fru-6P => UDP-GlcNAc (M00909)
- UDP-MurNAc biosynthesis, Fru-6P => UDP-MurNAc (M00995)
- UDP-GlcA/GalA biosynthesis, UDP-Glc => UDP-GlcA => UDP-GalA (M00999)
- UDP-Galf biosynthesis, UDP-Glc => UDP-Galf (M01004)
